A KEGG organism pathway
Organism: Oceanimonas pelagia (Prokaryotes > Bacteria > other Gammaproteobacteria > Oceanimonas)
The steps and any description are KEGG's general ones. This genome's genes are matched to them by orthology.

## Reaction sequence 1 (genes listed for only part of it)
Step 1: Pyruvate => (R)-2-Methylmalate. Reaction R07399. No gene is listed for this step.
Step 2: (R)-2-Methylmalate <=> 2-Methylmaleate. (R)-2-Methylmalate <=> 2-Methylmaleate + H2O (R03896, EC 4.2.1.35). Catalysed by 3-isopropylmalate/(R)-2-methylmalate dehydratase large subunit: leuC (PU634_00870); 3-isopropylmalate/(R)-2-methylmalate dehydratase small subunit: leuD (PU634_00865).
Step 3: 2-Methylmaleate <=> D-erythro-3-Methylmalate. 2-Methylmaleate + H2O <=> D-erythro-3-Methylmalate (R03898, EC 4.2.1.35). Catalysed by 3-isopropylmalate/(R)-2-methylmalate dehydratase large subunit: leuC; 3-isopropylmalate/(R)-2-methylmalate dehydratase small subunit: leuD.
Step 4: D-erythro-3-Methylmalate <=> 2-Oxobutanoate. 2-Oxobutanoate + CO2 + NADH + H+ <=> D-erythro-3-Methylmalate + NAD+ (R00994, EC 1.1.1.85). Catalysed by 3-isopropylmalate dehydrogenase: leuB (PU634_00875).

## Further reactions
  Pyruvate => (S)-2-Acetolactate. (S)-2-Acetolactate + CO2 <=> 2 Pyruvate (R00226, EC 2.2.1.6). Catalysed by acetolactate synthase I/II/III large subunit: PU634_00885, ilvG (PU634_16010); acetolactate synthase I/III small subunit: ilvN (PU634_00890); acetolactate synthase II small subunit: ilvM (PU634_16015).
  Itaconate <=> Itaconyl-CoA. ATP + Itaconate + CoA <=> ADP + Orthophosphate + Itaconyl-CoA (R02404, EC 6.2.1.5). Catalysed by succinyl-CoA synthetase alpha subunit: sucD (PU634_08330); succinyl-CoA synthetase beta subunit: sucC (PU634_08335).

## Compounds on the reference map, across all species
Pyruvate; Acetyl-CoA; L-Glutamate; 2-Oxoglutarate; Acetate; Glyoxylate; Propanoyl-CoA; 2-Oxobutanoate; cis-Aconitate; Itaconate; Itaconyl-CoA; 4-Methylene-L-glutamate; (R)-Acetoin; (3S)-Citramalyl-CoA; 4-Methylene-L-glutamine; Mesaconate; 2-Methylmaleate; trans-Aconitate; (R)-2-Methylmalate; (S)-2-Methylmalate; 2-Hydroxyglutarate; Propanoyl phosphate; L-threo-3-Methylaspartate; (S)-2-Acetolactate; L-erythro-3-Methylmalyl-CoA; 2-Methylfumaryl-CoA; L-threo-3-Methylmalate; Methyloxaloacetate; D-threo-3-Methylmalate; D-erythro-3-Methylmalate; Parapyruvate; 4-Hydroxy-4-methylglutamate; 4-Methylene-2-oxoglutarate; 4-Methyl-L-glutamate; 2-Hydroxyparaconate

The pathway described above: C5-Branched dibasic acid metabolism - Oceanimonas pelagia
KEGG pathway ope00660
Class: Metabolism > Carbohydrate metabolism

## Related pathways
  Glycolysis / Gluconeogenesis; Citrate cycle (TCA cycle); Alanine, aspartate and glutamate metabolism; Valine, leucine and isoleucine biosynthesis; Pyruvate metabolism; Propanoate metabolism; Nicotinate and nicotinamide metabolism
